One subsystem of EMBL GEMs Vulgatibacter incomptus DSM 27710, a genome-scale metabolic model of Vulgatibacter incomptus DSM 27710: 3 reactions and 1 gene.
The model file names no subsystems; reactions are grouped by the subsystem or pathway that their identifiers have in BiGG, VMH, KEGG or MetaCyc, so a group may be only a fragment of its pathway.

1. FMN reductase  NADPH dependent
   FMN + H+ + NADPH => NADP+ + Flavin mononucleotide reduced  (cytosol)

2. Menaquinol oxidase  71 protons
   2 H+ [cytosol] + 0.5 O2 [cytosol] + Menaquinol 7 [cytosol] => H2O [cytosol] + 2 H+ [extracellular space] + Menaquinone 7 [cytosol]

3. NADH dehydrogenase  Menaquinone 7  no proton
   H+ + NADH + Menaquinone 7 => NAD+ + Menaquinol 7  (cytosol)
   Genes: WP_050726403.1

Subsystem: Membrane bioenergetics